# Naphthalene degradation - Burkholderia sp. YI23
KEGG pathway byi00626
Organism: Burkholderia sp. YI23 (Prokaryotes > Bacteria > Betaproteobacteria > Burkholderia)
The steps and any description are KEGG's general ones. This genome's genes are matched to them by orthology.
Class: Metabolism > Xenobiotics biodegradation and metabolism

Reactions:
1-Hydroxymethylnaphthalene => 1-Naphthaldehyde. 1-Hydroxymethylnaphthalene + NAD+ <=> 1-Naphthaldehyde + NADH + H+ (R06917, EC 1.1.1.1). Catalysed by S-(hydroxymethyl)glutathione dehydrogenase / alcohol dehydrogenase: BYI23_A004960, BYI23_C000340, BYI23_C000650; alcohol dehydrogenase, propanol-preferring: BYI23_B006770.
(2-Naphthyl)methanol => 2-Naphthaldehyde. (2-Naphthyl)methanol + NAD+ <=> 2-Naphthaldehyde + NADH + H+ (R06927, EC 1.1.1.1). Catalysed by S-(hydroxymethyl)glutathione dehydrogenase / alcohol dehydrogenase: BYI23_A004960, BYI23_C000340, BYI23_C000650; alcohol dehydrogenase, propanol-preferring: BYI23_B006770.
